# Protein biosynthesis > aminoacyl-tRNA synthetase activities > isoleucine-tRNA ligase

Organism: Petunia axillaris
Source: MapMan bin assignment (PLAZA 5.0)

Genes assigned to this bin (1):
- Peaxi162Scf00048g01820

Identifier: 17.2.11
Parent bin: Protein biosynthesis > aminoacyl-tRNA synthetase activities
